One subsystem of EMBL GEMs Chloroflexus aurantiacus J 10 fl, a genome-scale metabolic model of Chloroflexus aurantiacus J 10 fl: 5 reactions and 4 genes.
The model file names no subsystems; reactions are grouped by the subsystem or pathway that their identifiers have in BiGG, VMH, KEGG or MetaCyc, so a group may be only a fragment of its pathway.

1. Agmatine deaminase, EC 3.5.3.12
   Agmatine + H2O => H+ + Ammonium + N-Carbamoylputrescine  (cytosol)
   Genes: YP_001636882.1

2. N-carbamoylputrescine amidohydrolase
   2 H+ + 2 H2O + N-Carbamoylputrescine => Bicarbonate + Ammonium + Putrescine  (cytosol)
   Genes: YP_001636881.1

3. L-glutamate ferredoxin oxidoreductase, EC 1.4.7.1
   2-Oxoglutarate + L-Glutamine + 2 H+ + 2 Reduced ferredoxin => 2 L-Glutamate + 2 Oxidized ferredoxin  (cytosol)
   Genes: YP_001636835.1

4. GLYCL 2, EC 2.1.2.10
   CO2 + 5,10-Methylenetetrahydrofolate + NADH + Ammonium => Glycine + NAD+ + 5,6,7,8-Tetrahydrofolate  (cytosol)
   Genes: YP_001637070.1

5. Nitrite Reductase (Menaquinole-8, periplasm)
   3 Menaquinol 8 [cytosol] + 2 H+ [periplasm] + Nitrite [periplasm] => 3 Menaquinone 8 [cytosol] + 2 H2O [periplasm] + Ammonium [periplasm]

Genes: YP_001636882.1, YP_001636881.1, YP_001636835.1, YP_001637070.1

Subsystem: Nitrogen metabolism